phaeogem Undaria pinnatifida: glycine cleavage
Organism: Undaria pinnatifida
3 reactions and 11 genes.

1. P-protein
   glycine + a [glycine-cleavage complex H protein] N6-[(R)-lipoyl]-L-lysine + H+ <-> a [glycine-cleavage complex H protein] N6-aminomethyldihydrolipoyl-L-lysine + CO2  (cytosol)
   Genes: (UNPIN0252CG0040) or (UNPIN0021CG0340) or (UNPIN0464CG0020) or (UNPIN0464CG0020 and UNPIN0464CG0030) or (UNPIN0464CG0030)

2. S-aminomethyldihydrolipoylprotein:(6S)-tetrahydrofolate aminomethyltransferase (ammonia-forming)
   a [glycine-cleavage complex H protein] N6-aminomethyldihydrolipoyl-L-lysine + a tetrahydrofolate <-> a [glycine-cleavage complex H protein] N6-dihydrolipoyl-L-lysine + a 5,10-methylenetetrahydrofolate + ammonium  (cytosol)
   Genes: (UNPIN1301CG0040 and UNPIN0297CG0020) or (UNPIN0348CG0050) or (UNPIN0050CG0330)

3. RXN-8629
   a [glycine-cleavage complex H protein] N6-dihydrolipoyl-L-lysine + NAD+ <-> a [glycine-cleavage complex H protein] N6-[(R)-lipoyl]-L-lysine + NADH + H+  (cytosol)
   Genes: (UNPIN0117CG0170) or (UNPIN0021CG0340) or (UNPIN0372CG0020) or (UNPIN0063CG0130)

Genes: UNPIN0252CG0040, UNPIN0021CG0340, UNPIN0464CG0020, UNPIN0464CG0030, UNPIN1301CG0040, UNPIN0297CG0020, UNPIN0348CG0050, UNPIN0050CG0330, UNPIN0117CG0170, UNPIN0372CG0020, UNPIN0063CG0130